Fatty acids biosynthesis in Cutibacterium acnes KPA171202

Genome GCF_000008345.1 (Actinomycetota); 9 of 15 orthologous groups present.

- AccC, Biotin carboxylase (COG0439; EC 6.3.4.14): PPA_RS12620 (WP_002517793.1, 435 aa)
  N(6)-biotinyl-L-lysyl-[protein] + hydrogencarbonate + ATP = N(6)-carboxybiotinyl-L-lysyl-[protein] + ADP + phosphate + H(+)
- FabD, Malonyl CoA-acyl carrier protein transacylase (COG0331; EC 2.3.1.39): PPA_RS04965 (WP_002519019.1, 290 aa)
  holo-[ACP] + malonyl-CoA = malonyl-[ACP] + CoA
- FabH, 3-oxoacyl-[acyl-carrier-protein] synthase III (COG0332; EC 2.3.1.41;EC 2.3.1.180): PPA_RS04960 (WP_002515642.1, 332 aa)
  a fatty acyl-[ACP] + malonyl-[ACP] + H(+) = a 3-oxoacyl-[ACP] + holo-[ACP] + CO2; malonyl-[ACP] + acetyl-CoA + H(+) = 3-oxobutanoyl-[ACP] + CO2 + CoA
- FabG, 3-oxoacyl-[acyl-carrier-protein] reductase (COG1028; EC 1.1.1.100): PPA_RS00720 (WP_002515845.1, 266 aa), PPA_RS01900 (WP_002531182.1, 258 aa), PPA_RS07740 (WP_002517002.1, 239 aa), PPA_RS09145 (WP_002517606.1, 253 aa)
  a (3R)-hydroxyacyl-[ACP] + NADP(+) = a 3-oxoacyl-[ACP] + NADPH + H(+)
- FabI, Enoyl-[acyl-carrier-protein] reductase (COG0623; EC 1.3.1.9): PPA_RS07735 (WP_002516999.1, 257 aa)
  a 2,3-saturated acyl-[ACP] + NAD(+) = a (2E)-enoyl-[ACP] + NADH + H(+)
- FabB, 3-oxoacyl-[acyl-carrier-protein] synthase (COG0304; EC 2.3.1.41): PPA_RS04950 (WP_002515524.1, 423 aa)
  a fatty acyl-[ACP] + malonyl-[ACP] + H(+) = a 3-oxoacyl-[ACP] + holo-[ACP] + CO2
- CaiD, Enoyl-CoA hydratase/carnithine racemase (COG1024; EC 4.2.1.17;EC 4.2.1.149): PPA_RS09555 (WP_002515985.1, 311 aa)
  (1) a 4-saturated-(3S)-3-hydroxyacyl-CoA = a (3E)-enoyl-CoA + H2O. (2) a (3S)-3-hydroxyacyl-CoA = a (2E)-enoyl-CoA + H2O; (R)-carnitinyl-CoA = crotonobetainyl-CoA + H2O
- CaiA, Acyl-CoA dehydrogenase (COG1960; EC 1.3.99.-): PPA_RS11200 (WP_002514161.1, 382 aa)
- AcpP, Acyl carrier protein (COG0236): PPA_RS04955 (WP_002517752.1, 81 aa)
Not found in this genome: AccA (COG0825), AccB (COG0511), AccD (COG0777), FabA (COG0764), PaaJ (COG0183), FadB (COG1250)
